Organism: Rattus norvegicus (translated from human by orthology)

Regulation collected from pathway and interaction resources:
A0A0G2JSI8 regulates transcription of [this gene product] [HTRIdb; PMID 20610535]
Binding partners, no direction known: A0A8I5ZVM9 [HPRD, SPIKE; PMID 15231748, 16713569]; A6HHQ2 [HPRD, SPIKE; PMID 15231748, 16713569]; A6JR00 [HINT, HPRD, SPIKE; PMID 33961781, 15231748, 16713569]; A6JYW0 [HPRD, SPIKE; PMID 15231748, 16713569]; Atxn1 [HPRD, IntAct, Lit-BM-17, SPIKE; PMID 16713569, 23275563, 32814053]; Bccip [HINT, HPRD, Lit-BM-17, SPIKE; PMID 26496610, 33961781, 37018411, 15231748, 16713569]; Col4a2 [HPRD, SPIKE; PMID 15231748, 16713569]; Egln2 [HPRD, SPIKE; PMID 15231748, 16713569]; Nr2f2 [HPRD, SPIKE; PMID 15231748, 16713569]; Rnf14 [HPRD, SPIKE; PMID 15231748, 16713569]; Spint1 [HPRD, SPIKE; PMID 15231748, 16713569]

Target: A6I1T0
Identifier: A6I1T0